EMBL GEMs Actinomadura rubrobrunea NBRC 15275: Histidine metabolism
Organism: Actinomadura rubrobrunea NBRC 15275
16 reactions and 19 genes.
The model file names no subsystems; reactions are grouped by the subsystem or pathway that their identifiers have in BiGG, VMH, KEGG or MetaCyc, so a group may be only a fragment of its pathway.

- Allantoate + H2O <-> (-)-Ureidoglycolate + Urea in the cytosol. Allantoate amidinohydrolase  reversible (EC 3.5.3.4), encoded by WP_067906992.1 or WP_067907098.1.
- ATP + Alpha-D-Ribose 5-phosphate <-> AMP + H+ + 5-Phospho-alpha-D-ribose 1-diphosphate in the cytosol. Phosphoribosylpyrophosphate synthetase (EC 2.7.6.1), encoded by WP_083951658.1.
- ATP + 5-Phospho-alpha-D-ribose 1-diphosphate -> Diphosphate + 1-(5-Phosphoribosyl)-ATP in the cytosol. ATP phosphoribosyltransferase (EC 2.4.2.17), encoded by WP_067916883.1.
- H2O + 1-(5-Phosphoribosyl)-ATP -> H+ + Diphosphate + 1-(5-Phosphoribosyl)-AMP in the cytosol. Phosphoribosyl-ATP pyrophosphatase (EC 3.6.1.31), no gene assigned.
- H2O + 1-(5-Phosphoribosyl)-AMP -> 1-(5-Phosphoribosyl)-5-[(5-phosphoribosylamino)methylideneamino]imidazole-4-carboxamide in the cytosol. Phosphoribosyl-AMP cyclohydrolase (EC 3.5.4.19), encoded by WP_083951088.1 or WP_083952101.1.
- 1-(5-Phosphoribosyl)-5-[(5-phosphoribosylamino)methylideneamino]imidazole-4-carboxamide <-> 5-[(5-phospho-1-deoxyribulos-1-ylamino)methylideneamino]-1-(5-phosphoribosyl)imidazole-4-carboxamide in the cytosol. 1-(5-phosphoribosyl)-5-[(5-phosphoribosylamino)methylideneamino)imidazole-4-carboxamide isomerase (EC 5.3.1.16), encoded by WP_067916513.1.
- L-Glutamine + 5-[(5-phospho-1-deoxyribulos-1-ylamino)methylideneamino]-1-(5-phosphoribosyl)imidazole-4-carboxamide -> 5-Amino-1-(5-Phospho-D-ribosyl)imidazole-4-carboxamide + D-erythro-1-(Imidazol-4-yl)glycerol 3-phosphate + L-Glutamate + H+ in the cytosol. Imidazole-glycerol-3-phosphate synthase (EC 4.1.3.-), encoded by WP_067916514.1.
- D-erythro-1-(Imidazol-4-yl)glycerol 3-phosphate -> H2O + 3-(Imidazol-4-yl)-2-oxopropyl phosphate in the cytosol. Imidazoleglycerol-phosphate dehydratase (EC 4.2.1.19), encoded by WP_067916511.1.
- L-Glutamate + 3-(Imidazol-4-yl)-2-oxopropyl phosphate -> 2-Oxoglutarate + L-Histidinol phosphate in the cytosol. Histidinol-phosphate transaminase (EC 2.6.1.9), encoded by WP_067907242.1 or WP_067916510.1 or WP_083951000.1.
- H2O + L-Histidinol phosphate -> L-Histidinol + Phosphate in the cytosol. Histidinol-phosphatase (EC 3.1.3.15), encoded by WP_067910775.1.
- H2O + L-Histidinol + 2 Nicotinamide adenine dinucleotide -> 3 H+ + L-Histidine + 2 Nicotinamide adenine dinucleotide - reduced in the cytosol. Histidinol dehydrogenase (EC 1.1.1.23), encoded by WP_067916509.1.
- L-Histidine -> Ammonium + Urocanate in the cytosol. Histidase r (EC 4.3.1.3), encoded by WP_067906951.1.
- H2O + Urocanate -> 4-Imidazolone-5-propanoate in the cytosol. Urocanase (EC 4.2.1.49), encoded by WP_067906949.1.
- H2O + 4-Imidazolone-5-propanoate -> H+ + N-Formimidoyl-L-glutamate in the cytosol. Imidazolonepropionase (EC 3.5.2.7), encoded by WP_067906945.1 or WP_067915021.1.
- 2 H+ + H2O + N-Formimidoyl-L-glutamate -> Ammonia + N-Formyl-L-glutamate in the cytosol. FORGLUIH (EC 3.5.3.13), encoded by WP_067906947.1.
- H2O + N-Formyl-L-glutamate -> Formate + L-Glutamate + 2 H+ in the cytosol. N-Formyl-L-glutamate amidohydrolase (EC 3.5.1.68), no gene assigned.

Genes: WP_067906992.1, WP_067907098.1, WP_067916883.1, WP_067906947.1, WP_067906951.1, WP_067916509.1, WP_067910775.1, WP_067907242.1, WP_067916510.1, WP_083951000.1, WP_067916514.1, WP_067916511.1, WP_067906945.1, WP_067915021.1, WP_083951088.1, WP_083952101.1, WP_067916513.1, WP_083951658.1, WP_067906949.1